Coenzyme A biosynthesis in Aquimarina intermedia

Class: Cofactor biosynthesis. Proteins placed by automatic annotation (unreviewed entries).

Sub-pathway: CoA from (R)-pantothenate
Step 1 of 5: pantothenate kinase (EC 2.7.1.33). Genes: coaX (BD809_101422, A0A5S5CDQ0)
  (R)-pantothenate + ATP = (R)-4'-phosphopantothenate + ADP + H(+) [RHEA:16373]
Step 3 of 5: phosphopantothenoylcysteine decarboxylase (EC 4.1.1.36); phosphopantothenate--cysteine ligase (CTP) (EC 6.3.2.5). Genes: coaBC (BD809_107156, A0A5S5BYM9)
  N-[(R)-4-phosphopantothenoyl]-L-cysteine + H(+) = (R)-4'-phosphopantetheine + CO2 [RHEA:16793]
  (R)-4'-phosphopantothenate + L-cysteine + CTP = N-[(R)-4-phosphopantothenoyl]-L-cysteine + CMP + diphosphate + H(+) [RHEA:19397]
Step 4 of 5: pantetheine-phosphate adenylyltransferase (EC 2.7.7.3). Genes: coaD (BD809_105216, A0A5S5C5E7)
  (R)-4'-phosphopantetheine + ATP + H(+) = 3'-dephospho-CoA + diphosphate [RHEA:19801]
Step 5 of 5: dephospho-CoA kinase (EC 2.7.1.24). Genes: coaE (BD809_107150, A0A5S5BYL4)
  3'-dephospho-CoA + ATP = ADP + CoA + H(+) [RHEA:18245]
